UMP biosynthesis via de novo pathway in Methanohalophilus portucalensis FDF-1

Class: Pyrimidine metabolism. Proteins placed by automatic annotation (unreviewed entries).

Sub-pathway: (S)-dihydroorotate from bicarbonate
Step 1 of 3: carbamoyl-phosphate synthase (glutamine-hydrolyzing) (EC 6.3.5.5); glutaminase (EC 3.5.1.2). Genes: carA (SAMN06264941_0005, A0A1X7MTB1)
  hydrogencarbonate + L-glutamine + 2 ATP + H2O = carbamoyl phosphate + L-glutamate + 2 ADP + phosphate + 2 H(+) [RHEA:18633]
  L-glutamine + H2O = L-glutamate + NH4(+) [RHEA:15889]
Step 1 of 3: carbamoyl-phosphate synthase (glutamine-hydrolyzing) (EC 6.3.5.5); carbamoyl-phosphate synthase (ammonia) (EC 6.3.4.16). Genes: carB (SAMN06264941_0004, A0A1L9C6R1)
  hydrogencarbonate + L-glutamine + 2 ATP + H2O = carbamoyl phosphate + L-glutamate + 2 ADP + phosphate + 2 H(+) [RHEA:18633]
  hydrogencarbonate + NH4(+) + 2 ATP = carbamoyl phosphate + 2 ADP + phosphate + 2 H(+) [RHEA:18029]
Step 2 of 3: aspartate carbamoyltransferase (EC 2.1.3.2). Genes: pyrB (SAMN06264941_1796, A0A1L9C464)
  carbamoyl phosphate + L-aspartate = N-carbamoyl-L-aspartate + phosphate + H(+) [RHEA:20013]
Step 3 of 3: dihydroorotase (EC 3.5.2.3). Genes: pyrC (SAMN06264941_0092, A0A1L9C7A6)
  (S)-dihydroorotate + H2O = N-carbamoyl-L-aspartate + H(+) [RHEA:24296]

Sub-pathway: orotate from (S)-dihydroorotate (NAD(+) route)
Step 1 of 1: dihydroorotate dehydrogenase (NAD(+)) (EC 1.3.1.14). Genes: pyrD (SAMN06264941_1586, A0A1L9C4J9)
  (S)-dihydroorotate + NAD(+) = orotate + NADH + H(+) [RHEA:13513]
  (S)-dihydroorotate + A = orotate + AH2 [RHEA:18073]

Sub-pathway: UMP from orotate
Step 1 of 2: orotate phosphoribosyltransferase (EC 2.4.2.10). Genes: pyrE (SAMN06264941_0435, A0A1L9C6U2)
  orotidine 5'-phosphate + diphosphate = orotate + 5-phospho-alpha-D-ribose 1-diphosphate [RHEA:10380]
Step 2 of 2: orotidine-5'-phosphate decarboxylase (EC 4.1.1.23). Genes: pyrF (SAMN06264941_1671, A0A1L9C4D3)
  orotidine 5'-phosphate + H(+) = UMP + CO2 [RHEA:11596]

Not placed at a step:
Other members. Genes: pyrK (SAMN06264941_1585, A0A1L9C4T6)
